Protein biosynthesis > aminoacyl-tRNA synthetase activities > proline-tRNA ligase
Prasinoderma coloniale, MapMan bin assignment (PLAZA 5.0)

Identifier: 17.2.17
Parent bin: Protein biosynthesis > aminoacyl-tRNA synthetase activities

Genes assigned to this bin (2):
- PRCOL_00004237
- PRCOL_00007039
